Organism: Brachypodium distachyon
Source: BrachypodiumCyc table of 20230103 (computationally predicted pathway/genome database)

Reaction steps:
1. 2 H2O + UTP => 2 H+ + 2 phosphate + UMP (EC 3.6.1.5)
   enzyme: apyrase, encoded by Bradi4g44027, Bradi4g44013, Bradi4g07692, Bradi4g07680, Bradi3g06430, Bradi3g06420, Bradi1g63580, Bradi1g55820, Bradi1g17490
   follows step 5
2. UDP + H2O => phosphate + UMP + H+ (EC 3.6.1.6)
   no enzyme is linked to this step in the database
   follows step 3
3. ATP + UMP => ADP + UDP (EC 2.7.4.22, 2.7.4.14)
   enzyme: UMP kinase, encoded by Bradi1g20640, Bradi1g51830, Bradi2g61710, Bradi5g02200, Bradi5g08980
   follows step 1
4. H2O + UTP => H+ + phosphate + UDP (EC 3.6.1.15)
   no enzyme is linked to this step in the database
   follows step 5
5. ATP + UDP => ADP + UTP (EC 2.7.4.6)
   no enzyme is linked to this step in the database
   follows step 3
6. ATP + UTP + L-glutamine + H2O => 2 H+ + ADP + phosphate + CTP + L-glutamate (EC 6.3.4.2)
   enzyme: CTP synthetase, encoded by Bradi2g14730, Bradi2g15810, Bradi2g43640, Bradi2g45390, Bradi4g04870
7. H2O + CTP => H+ + phosphate + CDP (EC 3.6.1.15)
   enzyme: nucleoside-triphosphate phosphatase, encoded by Bradi4g07680, Bradi3g37110, Bradi2g61649, Bradi1g76380
8. ADP + CTP => ATP + CDP (EC 2.7.4.6)
   enzyme: nucleoside-diphosphate kinase, encoded by Bradi4g05300, Bradi3g46220, Bradi3g33570, Bradi2g14210, Bradi1g51830, Bradi1g27120, Bradi1g25175
   follows step 6
9. CDP + H2O => phosphate + CMP + H+ (EC 3.6.1.6)
   enzyme: nucleoside diphosphate phosphatase, encoded by Bradi1g61180, Bradi1g55820
   follows step 7, 11
10. 2 H2O + CTP => 2 H+ + 2 phosphate + CMP (EC 3.6.1.5)
   enzyme: apyrase, encoded by Bradi4g44027, Bradi4g44013, Bradi4g07692, Bradi4g07680, Bradi3g06430, Bradi3g06420, Bradi1g63580, Bradi1g55820, Bradi1g17490
   follows step 6
11. ATP + CMP <=> ADP + CDP (EC 2.7.4.14, 2.7.4.25)
   enzyme: CMP kinase, encoded by Bradi1g20640, Bradi1g51830, Bradi5g02200
   follows step 9

Genes (29): Bradi4g44027, Bradi4g44013, Bradi4g07692, Bradi4g07680, Bradi3g06430, Bradi3g06420, Bradi1g63580, Bradi1g55820, Bradi1g17490, Bradi1g20640, Bradi1g51830, Bradi2g61710, Bradi5g02200, Bradi5g08980, Bradi2g14730, Bradi2g15810, Bradi2g43640, Bradi2g45390, Bradi4g04870, Bradi3g37110, Bradi2g61649, Bradi1g76380, Bradi4g05300, Bradi3g46220, Bradi3g33570, Bradi2g14210, Bradi1g27120, Bradi1g25175, Bradi1g61180

This is the pathway pyrimidine ribonucleotides interconversion

Identifier: PWY-5687
Synonyms: pyrimidine biosynthesis
Pathway class: Pyrimidine Nucleotide Biosynthesis
Linked pathways: UMP -> UMP biosynthesis I

Summary (from the reference record of this pathway):
General Background Pyrimidine and purine nucleotides represent fundamental compounds central to both primary metabolism and many aspects of secondary plant metabolism. Involved in many cellular processes, pyrimidines are considered of vital importance for growth, development and reproduction [PMID 16669783, 9576794]. The de novo biosynthesis of pyrimidine ribonucleotides gives rise to uridine-5'-phosphate (UMP) from which all other pyrimidines within the cell are derived. Further phosphotransfer and nucleotide modification reactions (illustrated in this pathway) convert the monophosphate to diphosphate and triphosphate nucleotides. UDP is of special importance as it serves as a glycosyl carrier in a plethora of reactions involved in many primary and secondary metabolism pathways. About This Pathway The pyrimidine nucleotide metabolism enclosing phosphotransfer and nucleotide modification routes appears to connect to a network of interacting metabolic pathways involved in growth and development which is not well understood [PMID 15561724]. The first enzyme of the pathway, uridylate kinase, catalyzes the phosphorylation of UMP to form UDP. The enzyme from plants catalyzes both the formation of UDP and CDP from their corresponding monophosphates, and was thus named UMP/CMP kinase [PMID 15604701]. The conserved glycine-rich sequence GGPG(S/A)GK, a hallmark for all eukaryotic monophosphokinases [PMID 17143579], has been found of significant importance for ATP binding and enzyme catalysis [PMID 1303803]. The next enzyme in the pathway, nucleoside diphosphate kinase (NDK), catalyzes a reaction in which the terminal phosphate of a nucleoside-triphosphate is transferred to a nucleoside-diphosphate - in this case, the transfer of a phosphate from ATP to UDP, forming UTP. The enzyme has a broad substrate specificity, and is involved in the biosynthesis of several nucleoside-triphosphates, including formation of CTP from CDP. In Arabidopsis thaliana the enzyme is encoded by a small gene family and has been demonstrated to mediate polar auxin transport in plants [PMID 15927941] and interact with other proteins conferring stress tolerance [PMID 12506203]. Interconversion between thymidine and cytidine nucleosides is made possible by the glutamine (or ammonia)-dependnet enzyme CTP synthetase.
